Gluconeogenesis in Lederbergia galactosidilytica

Class: Carbohydrate biosynthesis. Proteins placed by automatic annotation (unreviewed entries).

Member: glucose-6-phosphate isomerase (EC 5.3.1.9). Genes: pgi (ABB05_17240, A0A177ZJN1)
  alpha-D-glucose 6-phosphate = beta-D-fructose 6-phosphate [RHEA:11816]
Member: triose-phosphate isomerase (EC 5.3.1.1). Genes: tpiA (ABB05_17890, A0A177ZKT4)
  D-glyceraldehyde 3-phosphate = dihydroxyacetone phosphate [RHEA:18585]
